Murein Recycling in Nocardia lijiangensis NBRC 108240
Subsystem of EMBL GEMs Nocardia lijiangensis NBRC 108240, a genome-scale metabolic model of Nocardia lijiangensis NBRC 108240. It holds 10 reactions and 8 genes.
The model file names no subsystems; reactions are grouped by the subsystem or pathway that their identifiers have in BiGG, VMH, KEGG or MetaCyc, so a group may be only a fragment of its pathway.

1. D-alanine-D-alanine dipeptidase (ALAALAD), EC 3.4.13.22
   D-Alanyl-D-alanine + H2O => 2 D-Alanine  (cytosol)
   Genes: WP_067843277.1

2. Murein D,D-endopeptidase (murein5px4p) (periplasm) (MDDEP3pp)
   H2O + Two disacharide linked murein units, pentapeptide crosslinked tetrapeptide (A2pm->D-ala) (middle of chain) => Two linked disacharide pentapeptide and tetrapeptide murein units (uncrosslinked, middle of chain)  (periplasm)
   Genes: WP_084510451.1 or WP_084510859.1

3. Murein D,D-endopeptidase (murein4px4px4p) (periplasm) (MDDEP4pp)
   H2O + Three disacharide linked murein units (tetrapeptide crosslinked tetrapeptide (A2pm->D-ala) & tetrapeptide corsslinked tetrapeptide (A2pm->D-ala)) (middle of chain) => Three disacharide linked murein units (tetrapeptide crosslinked tetrapeptide (A2pm->D-ala), one uncrosslinked tetrapaptide) (middle of chain)  (periplasm)
   Genes: WP_084510451.1 or WP_084510859.1

4. Murein lytic transglycosylase (murein4px4p4p) (periplasm) (MLTGY4pp)
   Three disacharide linked murein units (tetrapeptide crosslinked tetrapeptide (A2pm->D-ala), one uncrosslinked tetrapaptide) (middle of chain) => N-Acetyl-D-glucosamine(anhydrous)N-Acetylmuramyl-tetrapeptide + Two disacharide linked murein units, tetrapeptide corsslinked tetrapeptide (A2pm->D-ala) (middle of chain)  (periplasm)

5. N-Acetyl-D-glucosamine(anhydrous)N-Acetylmuramyl-tetrapeptide amidase (periplasm) (AGM4PApp)
   N-Acetyl-D-glucosamine(anhydrous)N-Acetylmuramyl-tetrapeptide + H2O => L-alanine-D-glutamate-meso-2,6-diaminoheptanedioate-D-alanine + N-Acetyl-D-glucosamine(anhydrous)N-Acetylmuramic acid  (periplasm)
   Genes: WP_084511134.1

6. Murein D,D-endopeptidase (murein4px4p) (periplasm) (MDDEP1pp)
   H2O + Two disacharide linked murein units, tetrapeptide corsslinked tetrapeptide (A2pm->D-ala) (middle of chain) => Two linked disacharide tetrapeptide murein units (uncrosslinked, middle of chain)  (periplasm)
   Genes: WP_084510451.1 or WP_084510859.1

7. Murein lytic transglycosylase (murein4p4p) (periplasm) (MLTGY1pp)
   Two linked disacharide tetrapeptide murein units (uncrosslinked, middle of chain) => 2 N-Acetyl-D-glucosamine(anhydrous)N-Acetylmuramyl-tetrapeptide  (periplasm)

8. Murein L,D-endopeptidase (murein5px3p) (periplasm) (MLDEP2pp)
   H2O + Two disacharide linked murein units, pentapeptide corsslinked tripeptide (A2pm->A2pm) (middle of chain) => Two linked disacharide pentapeptide and tripeptide murein units (uncrosslinked, middle of chain)  (periplasm)
   Genes: WP_067840217.1 or WP_067841573.1 or WP_067847426.1 or WP_084510217.1

9. Murein lytic transglycosylase (murein4p3p) (periplasm) (MLTGY2pp)
   Two linked disacharide tetrapeptide and tripeptide murein units (uncrosslinked, middle of chain) => N-Acetyl-D-glucosamine(anhydrous)N-Acetylmuramyl-tripeptide + N-Acetyl-D-glucosamine(anhydrous)N-Acetylmuramyl-tetrapeptide  (periplasm)

10. N-Acetyl-D-glucosamine(anhydrous)N-Acetylmuramyl-tripeptide amidase (periplasm) (AGM3PApp)
   N-Acetyl-D-glucosamine(anhydrous)N-Acetylmuramyl-tripeptide + H2O => L-alanine-D-glutamate-meso-2,6-diaminoheptanedioate + N-Acetyl-D-glucosamine(anhydrous)N-Acetylmuramic acid  (periplasm)
   Genes: WP_084511134.1

Genes: WP_084511134.1, WP_067843277.1, WP_084510451.1, WP_084510859.1, WP_067840217.1, WP_067841573.1, WP_067847426.1, WP_084510217.1